MapMan bin: Protein homeostasis > ubiquitin-proteasome system > membrane-associated protein degradation > ER-associated protein degradation (ERAD) > delivery to proteasome > ubiquitin shuttling factor (RAD23)
Species: Hordeum vulgare
Database: MapMan bin assignment (PLAZA 5.0)
Identifier: 19.2.4.2.4.1
Parent bin: Protein homeostasis > ubiquitin-proteasome system > membrane-associated protein degradation > ER-associated protein degradation (ERAD) > delivery to proteasome

Genes assigned to this bin (5):
- Horvu_MOREX_6H01G197900
- Horvu_MOREX_5H01G348200
- Horvu_MOREX_6H01G197800
- Horvu_MOREX_6H01G198000
- Horvu_MOREX_7H01G243600
